L-cysteine biosynthesis in Thermobispora bispora DSM 43833

Class: Amino-acid biosynthesis. Proteins placed by automatic annotation (unreviewed entries).

Sub-pathway: L-cysteine from L-homocysteine and L-serine
Step 1 of 2: cystathionine beta-synthase (EC 4.2.1.22). Genes: Tbis_3118 (D6Y876)
  L-homocysteine + L-serine = L,L-cystathionine + H2O [RHEA:10112]
